sucrose degradation III (sucrose invertase) in Hapterophycus canaliculatus
Subsystem of phaeogem Hapterophycus canaliculatus MALE, a genome-scale metabolic model of Hapterophycus canaliculatus. It holds 3 reactions and 21 genes.

- β-D-fructofuranose + ATP → H+ + β-D-fructofuranose 6-phosphate + ADP in the cytosol. ATP:D-fructose 6-phosphotransferase, encoded by (H_canaliculatus_M_contigs12048_1_1) or (H_canaliculatus_M_contigs18879_1_1) or (H_canaliculatus_M_contigs61948_1_1 and H_canaliculatus_M_contigs21124_1_1 and H_canaliculatus_M_contigs12048_1_1) or (H_canaliculatus_M_contigs61948_1_1 and H_canaliculatus_M_contigs21124_1_1) or (H_canaliculatus_M_contigs61948_1_1) or (H_canaliculatus_M_contigs38622_1_1) or (H_canaliculatus_M_contigs17590_1_1).
- α-D-glucose 6-phosphate ⇌ β-D-fructofuranose 6-phosphate in the cytosol. beta-D-Glucose 6-phosphate ketol-isomerase, encoded by (H_canaliculatus_M_contigs1734_1_1) or (H_canaliculatus_M_contigs18625_1_1) or (H_canaliculatus_M_contigs27134_1_1) or (H_canaliculatus_M_contigs56431_1_1 and H_canaliculatus_M_contigs65713_1_1 and H_canaliculatus_M_contigs34384_1_1 and H_canaliculatus_M_contigs47020_1_1 and H_canaliculatus_M_contigs67640_1_1 and H_canaliculatus_M_contigs43404_1_1) or (H_canaliculatus_M_contigs35519_1_1) or (H_canaliculatus_M_contigs47020_1_1 and H_canaliculatus_M_contigs43404_1_1 and H_canaliculatus_M_contigs56431_1_1) or (H_canaliculatus_M_contigs68614_1_1) or (H_canaliculatus_M_contigs69705_1_1 and H_canaliculatus_M_contigs47393_1_1 and H_canaliculatus_M_contigs27134_1_1) or (H_canaliculatus_M_contigs35519_1_1 and H_canaliculatus_M_contigs68614_1_1) or (H_canaliculatus_M_contigs56431_1_1 and H_canaliculatus_M_contigs65713_1_1 and H_canaliculatus_M_contigs34384_1_1 and H_canaliculatus_M_contigs47020_1_1 and H_canaliculatus_M_contigs67640_1_1 and H_canaliculatus_M_contigs35519_1_1 and H_canaliculatus_M_contigs43404_1_1 and H_canaliculatus_M_contigs68614_1_1) or (H_canaliculatus_M_contigs34384_1_1) or (H_canaliculatus_M_contigs47393_1_1) or (H_canaliculatus_M_contigs69705_1_1) or (H_canaliculatus_M_contigs43404_1_1) or (H_canaliculatus_M_contigs65713_1_1) or (H_canaliculatus_M_contigs47020_1_1 and H_canaliculatus_M_contigs56431_1_1) or (H_canaliculatus_M_contigs69705_1_1 and H_canaliculatus_M_contigs47393_1_1).
- D-glucopyranose + ATP → D-glucopyranose 6-phosphate + ADP + H+ in the cytosol. hexokinase, encoded by (H_canaliculatus_M_contigs8531_1_1) or (H_canaliculatus_M_contigs18879_1_1) or (H_canaliculatus_M_contigs11882_1_1) or (H_canaliculatus_M_contigs61948_1_1) or (H_canaliculatus_M_contigs12048_1_1).